Polysaccharide Lyase family PL22_2

CAZy family.
Activities in Family: : Oligogalacturonate lyase / oligogalacturonide lyase (EC 4.2.2.6); Exo-polygalacturonate lyase (EC 4.2.2.9);
Activities in Sub Family: No known activity in this subfamily.
Mechanism: b-elimination
3D Structure Status: 7-fold β-propeller
Note: Structure:function relationships and mechanistic investigation by Abbott et al. (2010) PMID - 20851883